# Sobic.007G173200 targets

Organism: Sorghum bicolor
Source: PlantRegMap
Method: promoter motif matches that lie in conserved elements or pass the FunTFBS conservation filter

Targets with a functional binding site (FunTFBS) (32):
Sobic.008G052200, Sobic.009G101800, Sobic.009G005500, Sobic.005G055600, Sobic.004G202300, Sobic.001G448600, Sobic.010G074960, Sobic.007G077700, Sobic.006G251900, Sobic.006G272100, Sobic.010G187500, Sobic.004G087432, Sobic.003G065100, Sobic.002G016200, Sobic.010G230100, Sobic.006G061100, Sobic.001G475100, Sobic.003G176325, Sobic.003G294400, Sobic.007G161000, Sobic.010G269700, Sobic.003G278300, Sobic.008G055366, Sobic.001G394400, Sobic.005G165850,
Sobic.009G185201, Sobic.001G248200, Sobic.010G074940, Sobic.002G269900, Sobic.010G119500, Sobic.K005200, Sobic.005G205800

Targets with a motif in a conserved element (165):
Sobic.001G030100, Sobic.001G057600, Sobic.001G081700, Sobic.001G102400, Sobic.001G104050, Sobic.001G111366, Sobic.001G115200, Sobic.001G136600, Sobic.001G166401, Sobic.001G204400, Sobic.001G207301, Sobic.001G221750, Sobic.001G278500, Sobic.001G295800, Sobic.001G306000, Sobic.001G307500, Sobic.001G321400, Sobic.001G322200, Sobic.001G357400, Sobic.001G359200, Sobic.001G368300, Sobic.001G378200, Sobic.001G379300, Sobic.001G384800, Sobic.001G432900,
Sobic.001G472900, Sobic.001G494000, Sobic.001G521200, Sobic.002G030800, Sobic.002G046200, Sobic.002G076300, Sobic.002G121900, Sobic.002G183900, Sobic.002G206800, Sobic.002G211501, Sobic.002G266800, Sobic.002G309150, Sobic.002G315800, Sobic.002G374650, Sobic.002G376700, Sobic.002G385800, Sobic.003G019000, Sobic.003G022300, Sobic.003G022900, Sobic.003G033500, Sobic.003G045000, Sobic.003G053900, Sobic.003G115700, Sobic.003G148500, Sobic.003G149400,
Sobic.003G172000, Sobic.003G172500, Sobic.003G172600, Sobic.003G216700, Sobic.003G223100, Sobic.003G224800, Sobic.003G233900, Sobic.003G239100, Sobic.003G259600, Sobic.003G263600, Sobic.003G266600, Sobic.003G292100, Sobic.003G301800, Sobic.003G314533, Sobic.003G318650, Sobic.003G335100, Sobic.003G347680, Sobic.003G365000, Sobic.003G409500, Sobic.003G442900, Sobic.003G443000, Sobic.004G045200, Sobic.004G076600, Sobic.004G080350, Sobic.004G104800,
Sobic.004G107500, Sobic.004G134500, Sobic.004G146100, Sobic.004G179600, Sobic.004G199800, Sobic.004G199900, Sobic.004G200700, Sobic.004G223350, Sobic.004G236600, Sobic.004G244600, Sobic.004G284100, Sobic.004G354500, Sobic.005G013901, Sobic.005G017632, Sobic.005G130700, Sobic.005G168400, Sobic.006G008400, Sobic.006G017800, Sobic.006G021800, Sobic.006G029850, Sobic.006G045601, Sobic.006G065400, Sobic.006G069500, Sobic.006G071814, Sobic.006G099800,
Sobic.006G106500, Sobic.006G113900, Sobic.006G113950, Sobic.006G115600, Sobic.006G120000, Sobic.006G131600, Sobic.006G143100, Sobic.006G166500, Sobic.006G205100, Sobic.006G211600, Sobic.006G217900, Sobic.006G225800, Sobic.006G228300, Sobic.006G233000, Sobic.006G248700, Sobic.006G252600, Sobic.006G258500, Sobic.006G268300, Sobic.007G011700, Sobic.007G023400, Sobic.007G068300, Sobic.007G095500, Sobic.007G123100, Sobic.007G154200, Sobic.007G201500,
Sobic.007G205600, Sobic.008G006300, Sobic.008G081900, Sobic.008G082900, Sobic.008G123200, Sobic.008G132200, Sobic.008G137901, Sobic.008G160400, Sobic.008G182000, Sobic.009G005750, Sobic.009G010300, Sobic.009G069500, Sobic.009G080700, Sobic.009G083400, Sobic.009G088525, Sobic.009G099200, Sobic.009G110000, Sobic.009G111800, Sobic.009G137900, Sobic.009G140800, Sobic.009G143800, Sobic.009G148400, Sobic.009G156200, Sobic.009G168700, Sobic.009G182900,
Sobic.009G201400, Sobic.009G234100, Sobic.010G023400, Sobic.010G045400, Sobic.010G090500, Sobic.010G113400, Sobic.010G119600, Sobic.010G159500, Sobic.010G168900, Sobic.010G227000, Sobic.010G233800, Sobic.010G250500, Sobic.010G256466, Sobic.010G257000, Sobic.010G266400
